EMBL GEMs Actinomyces vaccimaxillae DSM 15804: Inorganic Ion Transport and Metabolism
Organism: Actinomyces vaccimaxillae DSM 15804
19 reactions and 11 genes.
The model file names no subsystems; reactions are grouped by the subsystem or pathway that their identifiers have in BiGG, VMH, KEGG or MetaCyc, so a group may be only a fragment of its pathway.

- H+ [cytosol] + 2 Chloride [periplasm] → 2 Chloride [cytosol] + H+ [periplasm]. Chloride transport out via proton antiport (2:1) (periplasm), encoded by WP_022869121.1 or WP_026459375.1.
- ATP [cytosol] + H2O [cytosol] + Fe2+ [periplasm] → ADP [cytosol] + Fe2+ [cytosol] + H+ [cytosol] + Phosphate [cytosol]. Iron (II) transport via ABC system (periplasm), encoded by WP_022868058.1 or WP_022868594.1 or WP_022868699.1.
- ATP [cytosol] + H2O [cytosol] + Fe-enterobactin [periplasm] → ADP [cytosol] + Fe-enterobactin [cytosol] + H+ [cytosol] + Phosphate [cytosol]. Fe-enterobactin transport via ABC system (periplasm) (EC 3.6.3.34), no gene assigned.
- 2 Fe-enterobactin + Reduced FMN → 2 Enterochelin + 2 Fe2+ + FMN + 2 H+ in the cytosol. Fe-enterobactin reduction (Fe(III)-unloading), no gene assigned.
- Enterochelin [periplasm] + H+ [periplasm] → H+ [cytosol] + Enterochelin [extracellular space]. Enterochelin transport (secretion periplasm), no gene assigned.
- 4 Fe2+ + 4 H+ + O2 → 4 Fe3+ + 2 H2O in the periplasm. Ferroxidase (EC 1.16.3.1), no gene assigned.
- Hydrogen sulfide + 2 O2 → 2 H+ + Sulfate in the cytosol. Hydrogen sulfide oxidation, no gene assigned.
- ATP [cytosol] + H2O [cytosol] + Magnesium [periplasm] → ADP [cytosol] + H+ [cytosol] + Magnesium [cytosol] + Phosphate [cytosol]. Magnesium (Mg+2) ABC transporter (ubtake, periplasm) (EC 3.6.3.2), encoded by WP_022868712.1.
- Sodium [cytosol] + 2 H+ [periplasm] → 2 H+ [cytosol] + Sodium [periplasm]. Sodium proton antiporter (H:NA is 2) (periplasm), encoded by WP_022867641.1.
- Sodium [cytosol] + H+ [periplasm] → H+ [cytosol] + Sodium [periplasm]. Sodium transport out via proton antiport (cytoplasm to periplasm), encoded by WP_022867344.1.
- Ammonium [periplasm] ⇌ Ammonium [cytosol]. Ammonia reversible transport (periplasm), spontaneous (no gene).
- H+ [periplasm] + Nitrite [periplasm] ⇌ H+ [cytosol] + Nitrite [cytosol]. Nitrite transport in via proton symport, reversible (periplasm), encoded by WP_026459607.1.
- O2 [periplasm] ⇌ O2 [cytosol]. O2 transport via diffusion (periplasm), spontaneous (no gene).
- H+ [periplasm] + Phosphate [periplasm] ⇌ H+ [cytosol] + Phosphate [cytosol]. Phosphate reversible transport via symport (periplasm), encoded by WP_022867356.1.
- ATP [cytosol] + H2O [cytosol] + Salmochelin-S4-Fe-III [periplasm] → ADP [cytosol] + H+ [cytosol] + Phosphate [cytosol] + Salmochelin-S4-Fe-III [cytosol]. Salmochelin S4 Fe III transport via ABC system periplasm, no gene assigned.
- Reduced FMN + 2 Salmochelin-S4-Fe-III → 2 Fe2+ + FMN + 2 H+ + 2 Salmochelin-S4 in the cytosol. Salmochelin S4 Fe III reduction Fe III unloading, no gene assigned.
- H+ [periplasm] + Salmochelin-S4 [periplasm] → H+ [cytosol] + Salmochelin-S4 [extracellular space]. Salmochelin S4 transport secretion periplasm, no gene assigned.
- H+ [periplasm] + Potassium [periplasm] → H+ [cytosol] + Potassium [cytosol]. Potassium transport in via proton symport (periplasm), encoded by WP_022867922.1.
- Potassium [cytosol] + H+ [periplasm] → H+ [cytosol] + Potassium [periplasm]. Potassium transport out via proton antiport (periplasm), encoded by WP_022867344.1.

Genes: WP_022869121.1, WP_026459375.1, WP_022868058.1, WP_022868594.1, WP_022868699.1, WP_022867922.1, WP_022867344.1, WP_022868712.1, WP_022867641.1, WP_026459607.1, WP_022867356.1